Pathway: Virion - Flavivirus and Alphavirus - Sardina pilchardus (sardine)
KEGG pathway spil03264
Organism: Sardina pilchardus (sardine) (Eukaryotes > Animals > Fishes > other Teleostei)
Derived from the reference map by orthology, which does not show that the pathway is active here.
Class: Genetic Information Processing > Information processing in viruses

Genes
- tyro3 (134067776): (RefSeq) tyrosine-protein kinase receptor TYRO3 [K05116; EC 2.7.10.1]
- 134070472: CD209 antigen-like [K06563]
- 134068631: T-cell immunoglobulin and mucin domain-containing protein 4-like [K20413]
